Alanine, aspartate and glutamate metabolism - Scardovia inopinata
KEGG pathway sij00250
Organism: Scardovia inopinata (Prokaryotes > Bacteria > Actinomycetota > Scardovia)
Projected from a reference pathway through KEGG orthologs, so not all of it need apply to this organism.
Class: Metabolism > Amino acid metabolism

[Reactions]
  L-Glutamate <=> Ammonia + 2-Oxoglutarate. L-Glutamate + NADP+ + H2O <=> 2-Oxoglutarate + Ammonia + NADPH + H+ (R00248, EC 1.4.1.4). Catalysed by glutamate dehydrogenase (NADP+): SCIP_0387.
  L-Glutamate => L-Glutamine. ATP + L-Glutamate + Ammonia <=> ADP + Orthophosphate + L-Glutamine (R00253, EC 6.3.1.2). Catalysed by glutamine synthetase: SCIP_0491, SCIP_0975.
  L-Glutamine => Ammonia + L-Glutamate. L-Glutamine + H2O <=> L-Glutamate + Ammonia (R00256, EC 6.3.5.5). Catalysed by carbamoyl-phosphate synthase large subunit: SCIP_0737; carbamoyl-phosphate synthase small subunit: SCIP_0738.
  L-Glutamine => Carbamoyl phosphate. 2 ATP + L-Glutamine + HCO3- + H2O <=> 2 ADP + Orthophosphate + L-Glutamate + Carbamoyl phosphate (R00575, EC 6.3.5.5). Catalysed by carbamoyl-phosphate synthase large subunit: SCIP_0737; carbamoyl-phosphate synthase small subunit: SCIP_0738.
  L-Glutamine => D-Glucosamine 6-phosphate. L-Glutamine + D-Fructose 6-phosphate <=> L-Glutamate + D-Glucosamine 6-phosphate (R00768, EC 2.6.1.16). Catalysed by glutamine---fructose-6-phosphate transaminase (isomerizing): SCIP_0472.
  L-Glutamine => 5-Phosphoribosylamine. 5-Phosphoribosylamine + Diphosphate + L-Glutamate <=> L-Glutamine + 5-Phospho-alpha-D-ribose 1-diphosphate + H2O (R01072, EC 2.4.2.14). Catalysed by amidophosphoribosyltransferase: SCIP_0907.
  L-Alanine <=> Pyruvate. L-Alanine + 2-Oxoglutarate <=> Pyruvate + L-Glutamate (R00258, EC 2.6.1.2). Catalysed by alanine-synthesizing transaminase: SCIP_1261.
  L-Aspartate <=> Oxaloacetate. L-Aspartate + 2-Oxoglutarate <=> Oxaloacetate + L-Glutamate (R00355, EC 2.6.1.1). Catalysed by aspartate aminotransferase: SCIP_1120.
  L-Aspartate => N6-(1,2-Dicarboxyethyl)-AMP. GTP + IMP + L-Aspartate <=> GDP + Orthophosphate + N6-(1,2-Dicarboxyethyl)-AMP (R01135, EC 6.3.4.4). Catalysed by adenylosuccinate synthase: SCIP_1359.
  N6-(1,2-Dicarboxyethyl)-AMP => Fumarate. N6-(1,2-Dicarboxyethyl)-AMP <=> Fumarate + AMP (R01083, EC 4.3.2.2). Catalysed by adenylosuccinate lyase: SCIP_1012.
  L-Aspartate => N-Carbamoyl-L-aspartate. Carbamoyl phosphate + L-Aspartate <=> Orthophosphate + N-Carbamoyl-L-aspartate (R01397, EC 2.1.3.2). Catalysed by aspartate carbamoyltransferase catalytic subunit: SCIP_0646; aspartate carbamoyltransferase regulatory subunit: SCIP_0647.
  L-Aspartate => N-(L-Arginino)succinate. ATP + L-Citrulline + L-Aspartate <=> AMP + Diphosphate + N-(L-Arginino)succinate (R01954, EC 6.3.4.5). Catalysed by argininosuccinate synthase: SCIP_0962.
  N-(L-Arginino)succinate => Fumarate. N-(L-Arginino)succinate <=> Fumarate + L-Arginine (R01086, EC 4.3.2.1). Catalysed by argininosuccinate lyase: SCIP_0961.
